Phospholipid metabolism in Ectothiorhodospira marina

Class: Lipid metabolism. Proteins placed by automatic annotation (unreviewed entries).

Member: acyl phosphate:glycerol-3-phosphate acyltransferase (EC 2.3.1.275). Genes: plsY (SAMN05444515_12122, A0A1H7R8S8)
  an acyl phosphate + sn-glycerol 3-phosphate = a 1-acyl-sn-glycero-3-phosphate + phosphate [RHEA:34075]
Member: phosphate acyltransferase (EC 2.3.1.274). Genes: plsX (SAMN05444515_10845, A0A1H7LU05)
  a fatty acyl-[ACP] + phosphate = an acyl phosphate + holo-[ACP] [RHEA:42292]
